A KEGG organism pathway
Organism: Pipistrellus kuhlii (Kuhl's pipistrelle) (Eukaryotes > Animals > Mammals > Chiroptera)
The steps and any description are KEGG's general ones. This genome's genes are matched to them by orthology.

[Reaction sequence 1]
1. L-Glutamate => 4-Aminobutanoate. L-Glutamate <=> 4-Aminobutanoate + CO2 (R00261, EC 4.1.1.15). Catalysed by glutamate decarboxylase: GAD1 (118709640), GAD2 (118731576).
2. 4-Aminobutanoate <=> Succinate semialdehyde. 4-Aminobutanoate + 2-Oxoglutarate <=> Succinate semialdehyde + L-Glutamate (R01648, EC 2.6.1.19). Catalysed by 4-aminobutyrate aminotransferase / (S)-3-amino-2-methylpropionate transaminase: ABAT (118703105).
3. Succinate semialdehyde => Succinate. Succinate semialdehyde + NAD+ + H2O <=> Succinate + NADH + H+ (R00713, EC 1.2.1.24). Catalysed by succinate-semialdehyde dehydrogenase: ALDH5A1 (118727097).

[Further reactions]
- L-Glutamate <=> Ammonia + 2-Oxoglutarate. L-Glutamate + NAD+ + H2O <=> 2-Oxoglutarate + Ammonia + NADH + H+ (R00243, EC 1.4.1.3). Catalysed by glutamate dehydrogenase (NAD(P)+): 118713069, GLUD1 (118732142).
- L-Glutamate <=> Ammonia + 2-Oxoglutarate. L-Glutamate + NADP+ + H2O <=> 2-Oxoglutarate + Ammonia + NADPH + H+ (R00248, EC 1.4.1.3). Catalysed by glutamate dehydrogenase (NAD(P)+): 118713069, GLUD1.
- L-Glutamate => L-Glutamine. ATP + L-Glutamate + Ammonia <=> ADP + Orthophosphate + L-Glutamine (R00253, EC 6.3.1.2). Catalysed by glutamine synthetase: GLUL (118721786).
- L-Glutamine => Ammonia + L-Glutamate. L-Glutamine + H2O <=> L-Glutamate + Ammonia (R00256, EC 3.5.1.2, 6.3.5.5). Catalysed by glutaminase: GLS (118709835), GLS2 (118728871); carbamoyl-phosphate synthase / aspartate carbamoyltransferase / dihydroorotase: CAD (118717193).
- Ammonia => Carbamoyl phosphate. 2 ATP + Ammonia + CO2 + H2O <=> 2 ADP + Orthophosphate + Carbamoyl phosphate (R00149, EC 6.3.4.16). Catalysed by carbamoyl-phosphate synthase (ammonia): CPS1 (118709020).
- L-Glutamine => Carbamoyl phosphate. 2 ATP + L-Glutamine + HCO3- + H2O <=> 2 ADP + Orthophosphate + L-Glutamate + Carbamoyl phosphate (R00575, EC 6.3.5.5). Catalysed by carbamoyl-phosphate synthase / aspartate carbamoyltransferase / dihydroorotase: CAD.
- 2-Oxoglutaramate => 2-Oxoglutarate. 2-Oxoglutaramate + H2O <=> 2-Oxoglutarate + Ammonia (R00269, EC 3.5.1.3). Catalysed by omega-amidase: NIT2 (118722583).
- L-Glutamine => D-Glucosamine 6-phosphate. L-Glutamine + D-Fructose 6-phosphate <=> L-Glutamate + D-Glucosamine 6-phosphate (R00768, EC 2.6.1.16). Catalysed by glutamine---fructose-6-phosphate transaminase (isomerizing): GFPT1 (118717474), GFPT2 (118725932).
- L-Glutamine => 5-Phosphoribosylamine. 5-Phosphoribosylamine + Diphosphate + L-Glutamate <=> L-Glutamine + 5-Phospho-alpha-D-ribose 1-diphosphate + H2O (R01072, EC 2.4.2.14). Catalysed by amidophosphoribosyltransferase: PPAT (118706336).
- (S)-1-Pyrroline-5-carboxylate <=> L-Glutamate. (S)-1-Pyrroline-5-carboxylate + NAD+ + 2 H2O <=> L-Glutamate + NADH + H+ (R00707, EC 1.2.1.88). Catalysed by 1-pyrroline-5-carboxylate dehydrogenase: ALDH4A1 (118722462).
- (S)-1-Pyrroline-5-carboxylate <=> L-Glutamate. (S)-1-Pyrroline-5-carboxylate + NADP+ + 2 H2O <=> L-Glutamate + NADPH + H+ (R00708, EC 1.2.1.88). Catalysed by 1-pyrroline-5-carboxylate dehydrogenase: ALDH4A1.
- Citrate => beta-Citryl-L-glutamate. ATP + Citrate + L-Glutamate <=> ADP + Orthophosphate + beta-Citryl-L-glutamate (R10677, EC 6.3.1.17). Catalysed by beta-citrylglutamate/N-acetylaspartylglutamate synthase: RIMKLB (118728963).
- L-Alanine <=> Pyruvate. L-Alanine + 2-Oxoglutarate <=> Pyruvate + L-Glutamate (R00258, EC 2.6.1.2). Catalysed by alanine transaminase: GPT (118710158), GPT2 (118719742).
- L-Alanine => Pyruvate. L-Alanine + Glyoxylate <=> Pyruvate + Glycine (R00369, EC 2.6.1.44). Catalysed by alanine-glyoxylate transaminase / (R)-3-amino-2-methylpropionate-pyruvate transaminase: AGXT2 (118703611); alanine-glyoxylate transaminase / serine-glyoxylate transaminase / serine-pyruvate transaminase: AGXT (118709986).
- 2-Oxosuccinamate => Oxaloacetate. 2-Oxosuccinamate + H2O <=> Oxaloacetate + Ammonia (R00348, EC 3.5.1.3). Catalysed by omega-amidase: NIT2.
- L-Aspartate <=> Oxaloacetate. L-Aspartate + 2-Oxoglutarate <=> Oxaloacetate + L-Glutamate (R00355, EC 2.6.1.1). Catalysed by aspartate aminotransferase, cytoplasmic: GOT1 (118719389), GOT1L1 (118729716); aspartate aminotransferase, mitochondrial: GOT2 (118720406).
- L-Aspartate => Oxaloacetate. L-Aspartate + H2O + Oxygen <=> Oxaloacetate + Ammonia + Hydrogen peroxide (R00357, EC 1.4.3.2). Catalysed by L-amino-acid oxidase: IL4I1 (118712191), 118723116.
- D-Aspartate => Oxaloacetate. D-Aspartate + H2O + Oxygen <=> Oxaloacetate + Ammonia + Hydrogen peroxide (R00359, EC 1.4.3.1). Catalysed by D-aspartate oxidase: DDO (118705620).
- L-Asparagine => L-Aspartate. L-Asparagine + H2O <=> L-Aspartate + Ammonia (R00485, EC 3.5.1.1). Catalysed by L-asparaginase / beta-aspartyl-peptidase: 118707048, ASRGL1 (118707207).
- L-Aspartate => N-Acetyl-L-aspartate. Acetyl-CoA + L-Aspartate <=> CoA + N-Acetyl-L-aspartate (R00487, EC 2.3.1.17). Catalysed by aspartate N-acetyltransferase: ASPNAT (118707168).
- N-Acetyl-L-aspartate => L-Aspartate. N-Acetyl-L-aspartate + H2O <=> Acetate + L-Aspartate (R00488, EC 3.5.1.15). Catalysed by aspartoacylase: ASPA (118702550).
- L-Aspartate <=> L-Asparagine. ATP + L-Aspartate + L-Glutamine + H2O <=> AMP + Diphosphate + L-Asparagine + L-Glutamate (R00578, EC 6.3.5.4). Catalysed by asparagine synthase (glutamine-hydrolysing): ASNS (118714262).
- L-Aspartate => N6-(1,2-Dicarboxyethyl)-AMP. GTP + IMP + L-Aspartate <=> GDP + Orthophosphate + N6-(1,2-Dicarboxyethyl)-AMP (R01135, EC 6.3.4.4). Catalysed by adenylosuccinate synthase: ADSS1 (118714857), ADSS2 (118727650), 118730005.
- N6-(1,2-Dicarboxyethyl)-AMP => Fumarate. N6-(1,2-Dicarboxyethyl)-AMP <=> Fumarate + AMP (R01083, EC 4.3.2.2). Catalysed by adenylosuccinate lyase: ADSL (118730899).
- L-Aspartate => N-Carbamoyl-L-aspartate. Carbamoyl phosphate + L-Aspartate <=> Orthophosphate + N-Carbamoyl-L-aspartate (R01397, EC 2.1.3.2). Catalysed by carbamoyl-phosphate synthase / aspartate carbamoyltransferase / dihydroorotase: CAD.
- L-Aspartate => N-(L-Arginino)succinate. ATP + L-Citrulline + L-Aspartate <=> AMP + Diphosphate + N-(L-Arginino)succinate (R01954, EC 6.3.4.5). Catalysed by argininosuccinate synthase: ASS1 (118706639).
- N-(L-Arginino)succinate => Fumarate. N-(L-Arginino)succinate <=> Fumarate + L-Arginine (R01086, EC 4.3.2.1). Catalysed by argininosuccinate lyase: ASL (118702917).
- N-Acetyl-L-aspartate => N-Acetylaspartylglutamate. ATP + N-Acetyl-L-aspartate + L-Glutamate <=> ADP + Orthophosphate + N-Acetylaspartylglutamate (R10678, EC 6.3.2.41, 6.3.2.42). Catalysed by beta-citrylglutamate/N-acetylaspartylglutamate synthase: RIMKLB; N-acetylaspartylglutamate/N-acetylaspartylglutamylglutamate synthase: RIMKLA (118723941).
- N-Acetylaspartylglutamate => N-Acetyl-L-aspartate. N-Acetylaspartylglutamate + H2O <=> N-Acetyl-L-aspartate + L-Glutamate (R10687, EC 3.4.17.21). Catalysed by glutamate carboxypeptidase II (folate hydrolase 1): FOLH1B (118712526).
- N-Acetylaspartylglutamate => N-Acetylaspartylglutamylglutamate. ATP + N-Acetylaspartylglutamate + L-Glutamate <=> ADP + Orthophosphate + N-Acetylaspartylglutamylglutamate (R10693, EC 6.3.2.42). Catalysed by N-acetylaspartylglutamate/N-acetylaspartylglutamylglutamate synthase: RIMKLA.
- N-Acetylaspartylglutamylglutamate => N-Acetylaspartylglutamate. N-Acetylaspartylglutamylglutamate + H2O <=> N-Acetylaspartylglutamate + L-Glutamate (R10688, EC 3.4.17.21). Catalysed by glutamate carboxypeptidase II (folate hydrolase 1): FOLH1B.

The pathway described above: Alanine, aspartate and glutamate metabolism - Pipistrellus kuhlii (Kuhl's pipistrelle)
KEGG pathway pkl00250
Class: Metabolism > Amino acid metabolism

[Modules complete in this genome]
- GABA (gamma-Aminobutyrate) shunt (M00027)
